A KEGG organism pathway
Organism: Pseudonocardia autotrophica (Prokaryotes > Bacteria > Actinomycetota > Pseudonocardia)
Derived from the reference map by orthology, which does not show that the pathway is active here.

Reaction sequence 1
1. L-Glutamate => 4-Aminobutanoate. L-Glutamate <=> 4-Aminobutanoate + CO2 (R00261, EC 4.1.1.15). Catalysed by glutamate decarboxylase: Pdca_32400.
2. 4-Aminobutanoate <=> Succinate semialdehyde. 4-Aminobutanoate + 2-Oxoglutarate <=> Succinate semialdehyde + L-Glutamate (R01648, EC 2.6.1.19). Catalysed by 4-aminobutyrate aminotransferase: gabT (Pdca_11520).
3. Succinate semialdehyde => Succinate. Succinate semialdehyde + NAD+ + H2O <=> Succinate + NADH + H+ (R00713, EC 1.2.1.16). Catalysed by succinate-semialdehyde dehydrogenase / glutarate-semialdehyde dehydrogenase: gabD_1 (Pdca_33080), Pdca_42130, ssdA (Pdca_51510). Alternatively: Succinate semialdehyde + NADP+ + H2O <=> Succinate + NADPH + H+ (R00714, EC 1.2.1.16, 1.2.1.79). Catalysed by succinate-semialdehyde dehydrogenase / glutarate-semialdehyde dehydrogenase: gabD_1, Pdca_42130, ssdA.

Further reactions
  L-Glutamate <=> Ammonia + 2-Oxoglutarate. L-Glutamate + NAD+ + H2O <=> 2-Oxoglutarate + Ammonia + NADH + H+ (R00243, EC 1.4.1.2, 1.4.1.3). Catalysed by glutamate dehydrogenase (NAD(P)+): Pdca_44190; glutamate dehydrogenase: Pdca_17900.
  L-Glutamate <=> Ammonia + 2-Oxoglutarate. L-Glutamate + NADP+ + H2O <=> 2-Oxoglutarate + Ammonia + NADPH + H+ (R00248, EC 1.4.1.13, 1.4.1.3, 1.4.1.4). Catalysed by glutamate dehydrogenase (NAD(P)+): Pdca_44190; glutamate dehydrogenase (NADP+): Pdca_20090; glutamate synthase (NADPH) large chain: gltB_1 (Pdca_48620), gltB_2 (Pdca_51950); glutamate synthase (NADPH) small chain: gltD (Pdca_48630).
  L-Glutamine + 2-Oxoglutarate => L-Glutamate. 2 L-Glutamate + NADP+ <=> L-Glutamine + 2-Oxoglutarate + NADPH + H+ (R00114, EC 1.4.1.13). Catalysed by glutamate synthase (NADPH) large chain: gltB_1, gltB_2; glutamate synthase (NADPH) small chain: gltD.
  L-Glutamate => L-Glutamine. ATP + L-Glutamate + Ammonia <=> ADP + Orthophosphate + L-Glutamine (R00253, EC 6.3.1.2). Catalysed by glutamine synthetase: glnT_1 (Pdca_09650), glnT_2 (Pdca_09710), glnA2 (Pdca_23490), glnA (Pdca_24500), glnA3-2 (Pdca_33210).
  L-Glutamine => Ammonia + L-Glutamate. L-Glutamine + H2O <=> L-Glutamate + Ammonia (R00256, EC 3.5.1.2, 6.3.5.5). Catalysed by glutaminase: glsA (Pdca_21130), Pdca_33730, Pdca_33740; carbamoyl-phosphate synthase large subunit: carB (Pdca_31480), Pdca_53080; carbamoyl-phosphate synthase small subunit: Pdca_31470; phosphoribosylformylglycinamidine synthase subunit PurQ / glutaminase: purQ (Pdca_04980).
  L-Glutamine => Carbamoyl phosphate. 2 ATP + L-Glutamine + HCO3- + H2O <=> 2 ADP + Orthophosphate + L-Glutamate + Carbamoyl phosphate (R00575, EC 6.3.5.5). Catalysed by carbamoyl-phosphate synthase large subunit: carB, Pdca_53080; carbamoyl-phosphate synthase small subunit: Pdca_31470.
  L-Glutamine => D-Glucosamine 6-phosphate. L-Glutamine + D-Fructose 6-phosphate <=> L-Glutamate + D-Glucosamine 6-phosphate (R00768, EC 2.6.1.16). Catalysed by glutamine---fructose-6-phosphate transaminase (isomerizing): glmS_1 (Pdca_22060), glmS_2 (Pdca_57850).
  L-Glutamine => 5-Phosphoribosylamine. 5-Phosphoribosylamine + Diphosphate + L-Glutamate <=> L-Glutamine + 5-Phospho-alpha-D-ribose 1-diphosphate + H2O (R01072, EC 2.4.2.14). Catalysed by amidophosphoribosyltransferase: purF (Pdca_05010).
  (S)-1-Pyrroline-5-carboxylate <=> L-Glutamate. (S)-1-Pyrroline-5-carboxylate + NAD+ + 2 H2O <=> L-Glutamate + NADH + H+ (R00707, EC 1.2.1.88). Catalysed by RHH-type transcriptional regulator, proline utilization regulon repressor / proline dehydrogenase / delta 1-pyrroline-5-carboxylate dehydrogenase: Pdca_25460.
  (S)-1-Pyrroline-5-carboxylate <=> L-Glutamate. (S)-1-Pyrroline-5-carboxylate + NADP+ + 2 H2O <=> L-Glutamate + NADPH + H+ (R00708, EC 1.2.1.88). Catalysed by RHH-type transcriptional regulator, proline utilization regulon repressor / proline dehydrogenase / delta 1-pyrroline-5-carboxylate dehydrogenase: Pdca_25460.
  Pyruvate => L-Alanine. L-Alanine + NAD+ + H2O <=> Pyruvate + Ammonia + NADH + H+ (R00396, EC 1.4.1.1). Catalysed by alanine dehydrogenase: ald (Pdca_56330).
  L-Alanine => Pyruvate. L-Alanine + Glyoxylate <=> Pyruvate + Glycine (R00369, EC 2.6.1.44). Catalysed by alanine-glyoxylate transaminase / serine-glyoxylate transaminase / serine-pyruvate transaminase: Pdca_43920.
  L-Aspartate => Oxaloacetate. L-Aspartate + H2O + Oxygen <=> Oxaloacetate + Ammonia + Hydrogen peroxide (R00357, EC 1.4.3.16). Catalysed by L-aspartate oxidase: nadB (Pdca_42620).
  L-Aspartate <=> L-Asparagine. ATP + L-Aspartate + L-Glutamine + H2O <=> AMP + Diphosphate + L-Asparagine + L-Glutamate (R00578, EC 6.3.5.4). Catalysed by asparagine synthase (glutamine-hydrolysing): Pdca_15170, asnB (Pdca_24760).
  L-Aspartate => N6-(1,2-Dicarboxyethyl)-AMP. GTP + IMP + L-Aspartate <=> GDP + Orthophosphate + N6-(1,2-Dicarboxyethyl)-AMP (R01135, EC 6.3.4.4). Catalysed by adenylosuccinate synthase: purA (Pdca_66040).
  N6-(1,2-Dicarboxyethyl)-AMP => Fumarate. N6-(1,2-Dicarboxyethyl)-AMP <=> Fumarate + AMP (R01083, EC 4.3.2.2). Catalysed by adenylosuccinate lyase: Pdca_04840.
  L-Aspartate => N-Carbamoyl-L-aspartate. Carbamoyl phosphate + L-Aspartate <=> Orthophosphate + N-Carbamoyl-L-aspartate (R01397, EC 2.1.3.2). Catalysed by aspartate carbamoyltransferase catalytic subunit: pyrB (Pdca_31450).
  L-Aspartate => N-(L-Arginino)succinate. ATP + L-Citrulline + L-Aspartate <=> AMP + Diphosphate + N-(L-Arginino)succinate (R01954, EC 6.3.4.5). Catalysed by argininosuccinate synthase: argG (Pdca_40760).
  N-(L-Arginino)succinate => Fumarate. N-(L-Arginino)succinate <=> Fumarate + L-Arginine (R01086, EC 4.3.2.1). Catalysed by argininosuccinate lyase: argH_1 (Pdca_40750), argH_2 (Pdca_54780), argH_3 (Pdca_59220).

Compounds on the reference map, across all species
Ammonia; Pyruvate; L-Glutamate; 2-Oxoglutarate; Oxaloacetate; L-Alanine; Succinate; L-Aspartate; L-Glutamine; Fumarate; L-Asparagine; Citrate; Carbamoyl phosphate; Succinate semialdehyde; 4-Aminobutanoate; D-Glucosamine 6-phosphate; D-Aspartate; N-Carbamoyl-L-aspartate; 2-Oxoglutaramate; N-Acetyl-L-aspartate; 2-Oxosuccinamate; 5-Phosphoribosylamine; N-(L-Arginino)succinate; N6-(1,2-Dicarboxyethyl)-AMP; (S)-1-Pyrroline-5-carboxylate; N-Acetylaspartylglutamate; beta-Citryl-L-glutamate; N-Acetylaspartylglutamylglutamate

This pathway is Alanine, aspartate and glutamate metabolism - Pseudonocardia autotrophica.
KEGG pathway paut00250
Class: Metabolism > Amino acid metabolism

Modules complete in this genome
  GABA (gamma-Aminobutyrate) shunt (M00027)

Related pathways
  Glycolysis / Gluconeogenesis; Citrate cycle (TCA cycle); Arginine biosynthesis; Purine metabolism; Pyrimidine metabolism; Glycine, serine and threonine metabolism; Monobactam biosynthesis; Lysine biosynthesis; Arginine and proline metabolism; Histidine metabolism; beta-Alanine metabolism; Cyanoamino acid metabolism; D-Amino acid metabolism; Glutathione metabolism; Amino sugar and nucleotide sugar metabolism; Pyruvate metabolism; Glyoxylate and dicarboxylate metabolism; Butanoate metabolism; C5-Branched dibasic acid metabolism; Nicotinate and nicotinamide metabolism; Pantothenate and CoA biosynthesis; Porphyrin metabolism; Nitrogen metabolism
